A KEGG organism pathway
Organism: Lactobacillus helveticus CNRZ32 (Prokaryotes > Bacteria > Bacilli > Lactobacillus)
Derived from the reference map by orthology, which does not show that the pathway is active here.

[Reactions]
  Adenylyl-[sulfur-carrier protein] => Thiocarboxy-[sulfur-carrier protein]. [Enzyme]-S-sulfanylcysteine + Adenylyl-[sulfur-carrier protein] + Reduced acceptor <=> AMP + Thiocarboxy-[sulfur-carrier protein] + [Enzyme]-cysteine + Acceptor (R07461, EC 2.8.1.4). Catalysed by tRNA uracil 4-sulfurtransferase: thiI (lhe_0795).
  4-Amino-2-methyl-5-(phosphooxymethyl)pyrimidine => 4-Amino-5-hydroxymethyl-2-methylpyrimidine diphosphate. ATP + 4-Amino-2-methyl-5-(phosphooxymethyl)pyrimidine <=> ADP + 4-Amino-5-hydroxymethyl-2-methylpyrimidine diphosphate (R04509, EC 2.7.4.7). Catalysed by hydroxymethylpyrimidine/phosphomethylpyrimidine kinase: thiD (lhe_0243).
  Thiamin monophosphate => Thiamine. Thiamin monophosphate + H2O <=> Thiamine + Orthophosphate (R02135, EC 3.1.3.100). Catalysed by ribosome biogenesis GTPase / thiamine phosphate phosphatase: lhe_1323.
  Thiamine => Thiamin diphosphate. ATP + Thiamine <=> AMP + Thiamin diphosphate (R00619, EC 2.7.6.2). Catalysed by thiamine pyrophosphokinase: lhe_1321.
  4-Amino-5-hydroxymethyl-2-methylpyrimidine => 4-Amino-2-methyl-5-(phosphooxymethyl)pyrimidine. ATP + 4-Amino-5-hydroxymethyl-2-methylpyrimidine <=> ADP + 4-Amino-2-methyl-5-(phosphooxymethyl)pyrimidine (R03471, EC 2.7.1.49). Catalysed by hydroxymethylpyrimidine/phosphomethylpyrimidine kinase: thiD.
  Thiamin diphosphate => Thiamin monophosphate. Thiamin diphosphate + H2O <=> Thiamin monophosphate + Orthophosphate (R00615, EC 3.6.1.-). Catalysed by ribosome biogenesis GTPase / thiamine phosphate phosphatase: lhe_1323.
  Thiamin diphosphate => Thiamin triphosphate. Thiamin diphosphate + ADP <=> Thiamin triphosphate + AMP (R11319, EC 2.7.4.3). Catalysed by adenylate kinase: lhe_1768.
  [Enzyme]-cysteine + L-Cysteine => [Enzyme]-S-sulfanylcysteine. [Enzyme]-cysteine + L-Cysteine <=> [Enzyme]-S-sulfanylcysteine + L-Alanine (R07460, EC 2.8.1.7). Catalysed by cysteine desulfurase: lhe_0794, lhe_0839.

[Compounds on the reference map, across all species]
NAD+; Pyridoxal phosphate; Pyruvate; Glycine; Thiamin diphosphate; L-Tyrosine; L-Cysteine; D-Glyceraldehyde 3-phosphate; Thiamine; Thiamin monophosphate; 4-Amino-5-hydroxymethyl-2-methylpyrimidine; Thiamine acetic acid; Thiamin triphosphate; Aminoimidazole ribotide; 5-(2-Hydroxyethyl)-4-methylthiazole; 4-Methyl-5-(2-phosphooxyethyl)thiazole; 4-Amino-2-methyl-5-(phosphooxymethyl)pyrimidine; 4-Amino-5-hydroxymethyl-2-methylpyrimidine diphosphate; Thiamine aldehyde; 1-Deoxy-D-xylulose 5-phosphate; Iminoglycine; Sulfur-carrier protein; [Enzyme]-cysteine; [Enzyme]-S-sulfanylcysteine; Adenylyl-[sulfur-carrier protein]; Thiocarboxy-[sulfur-carrier protein]; N-Formyl-4-amino-5-aminomethyl-2-methylpyrimidine; 2-[(2R,5Z)-2-Carboxy-4-methylthiazol-5(2H)-ylidene]ethyl phosphate; 2-(2-Carboxy-4-methylthiazol-5-yl)ethyl phosphate; 4-Amino-5-aminomethyl-2-methylpyrimidine; ADP-5-ethyl-4-methylthiazole-2-carboxylate

This pathway is Thiamine metabolism - Lactobacillus helveticus CNRZ32.
KEGG pathway lhv00730
Class: Metabolism > Metabolism of cofactors and vitamins

[Related pathways]
  Glycolysis / Gluconeogenesis; Purine metabolism; Glycine, serine and threonine metabolism; Cysteine and methionine metabolism; Vitamin B6 metabolism
